Carbohydrate-active enzymes of one genome, by CAZy family (JGI protein ids).
Glycoside Hydrolases (GH) in 451 proteins; GlycosylTransferases (GT) in 141 proteins; Polysaccharide Lyases (PL) in 37 proteins; Carbohydrate Esterases (CE) in 66 proteins; Auxiliary Activitys (AA) in 134 proteins; Carbohydrate-Binding Modules (CBM) in 113 proteins

GH1
  12460
  916
  16364
  2005
  15373
  2500
GH2
  2264
  13118
  9366
  11777
  9365
  17092
  6447
GH3
  17204
  1385
  11578
  9239
  1740
  9301
  487
  1486
  12012
  3114
  17615
  1630
  8558
  13804
  2021
  7058
  4510
  5543
  10597
  8331
  150
  10185
  1660
  4460
  9164
  11923
  221
  14757
  3606
  14899
  7832
  4417
  1029
  9334
GH5
  6065
  14896
  6448
  1756
  7367
  6669
  9318
  8424
  11549
  2022
  1065
  10620
  6023
  761
  2955
  220
  16311
  11178
  1181
  2110
  10912
  14842
  8281
  6846
  1870
  3949
  10651
  6294
  15427
  13552
  16018
  2252
  2808
  15683
GH5+CBM1
  13380
GH6
  5069
  14651
  10918
GH7
  15450
  7907
  11626
  2060
  4642
  9909
  14444
GH7+CBM1
  13040
GH10
  12094
  11983
  15673
  4105
  12605
GH10+CBM1
  8052
GH11
  11630
  15866
  11142
  5199
GH11+CBM1
  9369
GH12
  15009
  261
  17345
  3097
  5159
GH13
  3024
  11758
  5173
  3207
GH13+GH133
  3329
GH15
  5065
  14039
GH15+CBM20
  17364
  9801
GH16
  10438
  7818
  7316
  16124
  16890
  17091
  8330
  5523
  2940
  2130
  17022
  17315
  10005
  11275
  17547
  16236
  11494
  3393
  15590
  9879
  6053
  3026
  16381
  14697
  10849
  8180
  14167
  1824
  6988
GH17
  15116
  17346
  5745
  3351
  11515
  5340
  5227
  4096
GH18
  8853
  5895
  10656
  7918
  15064
  13779
  9930
  7875
  11171
  16631
  2525
  9931
  13543
  13781
  13678
GH18+CBM1
  5022
GH18+CBM18+CBM18
  1918
GH18+CBM18+GH18
  13097
GH20
  13984
  7700
GH25
  14431
  1007
GH27
  12205
  3567
  17603
  16002
  8056
  11139
  7992
  12868
GH27+CBM13
  5555
GH27+CBM35
  11321
GH28
  10382
  15791
  15844
  15228
  3874
  6897
  7040
  15430
  8646
  12282
  10706
  7365
  16937
  7867
  5230
  7368
  9389
  14884
GH28+CBM1
  444
GH29
  8117
  5208
GH30
  8031
  12044
GH31
  3630
  16961
  7460
  6933
  4606
  16852
  8299
  9357
  6284
  10450
  1072
GH32
  8336
  5211
  6870
GH33
  12687
GH35
  10980
  16083
  11296
  8261
  8134
  14894
  17282
GH36
  5296
  4236
GH37
  12281
  8253
  1236
GH38
  11002
  11097
GH39
  15569
  17078
  6931
GH43
  2159
  5806
  10008
  1633
  15428
  16813
  10234
  1905
  4902
  13938
  11091
  6824
GH43+CBM35
  12697
GH43+CBM91
  11708
  7260
  9098
  14296
  218
  16281
  9531
  10598
  217
GH43+CBMnc
  452
GH43+GH43
  6205
GH45
  14847
  3205
GH45+CBM1
  9513
GH47
  13038
  17247
  13402
  15875
  13120
  14526
  7915
  12168
  15601
GH51
  15696
  7385
  17153
GH53
  2416
  7307
GH54
  13825
GH54+CBM42
  17533
GH55
  10659
  5251
  1665
  11822
  11020
  10170
  2330
  6811
  3526
  2329
  9235
GH63
  14015
GH64
  11176
  224
  13387
GH65+CBMnc
  2380
GH71
  2760
  7440
  11943
  11001
GH71+CBM24+CBM24+CBM24+CBM24
  1222
GH71+CBM24+CBM24+CBM24+CBM24+CBM24+CBM24
  9324
GH72
  7796
  17608
  12487
  11584
  6111
  9288
  26
  4590
GH72+CBM43
  3348
  7050
GH74
  12263
  1093
GH74+CBM1
  17105
GH75
  14891
GH76
  11985
  1078
  6032
  3086
  6295
  14023
  9371
  7648
  1751
  12108
  4097
  6226
  4798
GH78
  13342
  223
  6411
  2518
  9268
  1742
  15128
  12666
  9494
  12010
  11249
  14041
  915
  5960
  11432
  5350
GH79
  14138
  15602
  9270
  3282
  2126
  5356
  8446
GH81
  4039
GH88
  3077
  4271
  8425
GH89
  7861
GH92
  14719
  3467
  12385
  5070
  6025
  5071
  9127
GH93
  7621
  8891
GH95
  8122
  15372
GH105
  6204
  9553
  15996
  11018
GH106
  15409
GH114
  3750
  16411
GH114+CBM1
  12938
GH115
  11908
  13315
  15755
GH125
  5559
  1661
  9136
GH127
  17079
GH128
  4197
  8714
  898
  10613
  6376
  9972
  2398
  2711
  9642
GH130
  8908
GH131
  8969
  6610
GH131+CBM1
  8249
GH132
  12259
  1262
GH135
  5556
  5775
  5777
  17357
  2942
GH141+CBM108
  14958
GH146
  1320
GH152
  10410
GH154
  8428
  3079
  7430
GH162
  2006
GH172
  6868
GHnc
  14895
  7883
  15127
  11984
  15619
  9873
  9953
  2009
  5507
  465
  16077
  10437
  13641
  4307
  13218
  5073
GT1
  8696
  1465
  12232
  6578
  16949
  2085
  7038
  6268
  2342
  12412
  11706
  3081
  2039
  5626
  360
  17128
  10776
  14259
GT2
  5759
  14043
  11820
  12677
  3965
  7334
  9890
  9089
  6430
  7228
  11819
  1004
  7797
  17344
  16164
  10199
  3811
  260
  15471
  4539
  1990
  14573
  17295
GT3
  17045
GT4
  8360
  6252
  5552
  5774
  7208
  7211
  10528
  10615
  6042
  4564
GT8
  9798
  15948
  6306
  17562
  10558
  14433
  14560
  15743
GT15
  16000
  14993
  16360
  6907
  4203
GT20
  7487
  16407
  2950
GT21
  15282
GT22
  6787
  8492
  7693
  12531
GT24
  8991
GT31
  17381
  8028
  16107
  9476
GT32
  5214
  8755
  6436
  2265
  16724
  10548
  1067
  8634
  4565
GT33
  4378
GT34
  1592
  11489
  14165
GT35
  945
GT39
  16940
  15804
  14275
GT41
  4625
GT48
  3349
GT50
  7599
GT57
  15579
  1587
GT58
  334
GT59
  12691
GT62
  6633
  1629
  5395
GT64
  14793
GT66
  13025
GT69
  3275
  9837
  14770
  13031
  278
GT71
  10512
GT76
  2717
GT90
  12536
  2810
  1252
  2645
  10951
GTnc
  5994
  10004
  1234
  3867
  17246
  8179
  9119
  12395
  17107
  1508
  2318
  5991
  14975
  3392
  7315
  14380
  10711
  17042
  16259
  16736
  16765
  12238
PL1
  17232
  16694
  1483
  11926
  11909
  2114
  13392
  1711
  3242
  11102
  14208
  13809
  13390
  13618
PL3
  17390
  7805
  2071
  15506
  353
  1579
  149
  14906
  10277
PL4
  1519
  13676
  16902
  16965
  1517
  9338
PL9
  119
  7563
PL11
  374
PL20
  17266
PL26
  10914
  7586
PL42
  14003
CE1
  15834
  6375
  6999
  6996
CE1+CBM1
  12841
CE3
  1128
CE3+CBM1
  3241
CE4
  5828
  5822
  9091
  12642
  636
  9142
  13343
CE4+CBM18
  16166
CE5
  5934
  11143
  12155
  12479
  6777
  2970
  2558
  11430
  10205
  13269
  9542
  79
  14919
  15947
  2211
CE5+CBM1
  9370
CE8
  15429
  2740
  11157
  9390
  397
  7366
  9159
CE8+CE8+CE8+CE8+CE8
  16681
CE9
  6317
  17614
CE12
  13383
  9887
  15821
CE15
  6044
  9423
CE16
  5325
  10911
  11898
  9073
CEnc
  11710
  16737
  12788
  12021
  4078
  17284
  4127
  7730
  14124
  1961
AA1
  669
  4141
  7990
  5574
  3883
  5927
  6217
  13423
  15865
  8461
  12496
  361
  5786
  7043
  10804
  5884
  16264
  9847
AA2
  10709
  15184
  6137
  383
  7894
  15439
  381
  12208
AA3
  2579
  8729
  5648
  12876
  1444
  15491
  2996
  12001
  12472
  16553
  1431
  5839
  1441
  4245
  9652
  5341
  12000
  6116
  8143
  9353
  7232
  4359
  16416
  742
  8319
  17418
  14318
  13110
  8720
  8213
  10985
  7244
AA4
  7802
  3169
  15138
  5969
  12961
AA5
  9736
  8626
  7319
  328
  13344
  11925
  10006
  3127
  10721
  6149
AA6
  13749
AA7
  5744
  8904
  1529
  3608
AA8
  14798
  5939
  7034
  8486
AA8+AA12
  13012
  16528
AA8+AA3
  12457
  15360
AA8+AA3+CBM1
  9509
AA9
  14171
  8966
  5790
  17507
  13124
  7675
  11323
  8719
  14565
  15835
  10777
  16825
  780
  11358
  5791
  3179
  8967
  330
  13275
AA9+CBM1
  112
  6986
  16204
  12403
AA11
  11527
  13669
  1021
  9891
AA11+CBM18
  13508
  13485
AA12
  2106
  2008
  15722
  16302
  3143
AA16
  3140
  7813
  1654
  12794
CBM1
  5074
  15941
  1155
  379
  12801
CBM1+GH10
  5107
CBM1+GH5
  16605
  8970
CBM1+GH6
  8968
CBM1+GH62
  15811
CBM1+PL3
  12152
CBM13
  5851
CBM18
  3394
  8484
CBM18+CBM18
  5945
  15037
CBM18+CBM18+AA5
  2952
CBM18+CBM18+CBM18
  5252
CBM18+CBM18+GH18
  7846
  2581
  10313
CBM18+CE4+CBM18+CBM18
  11141
CBM18+GH16
  6031
CBM18+GH18
  9157
  9921
CBM21
  16118
CBM21+GH13
  11388
CBM24+CBM24
  11949
CBM32+AA5
  14863
  12950
CBM32+CBM32+AA5
  17379
CBM35
  6280
CBM35+CBM35+GH26+CBM1
  2770
CBM38+GH32
  16595
CBM48
  14411
  1143
  13379
CBM48+GH13
  17636
CBM50
  11931
  10658
  12631
  4440
  11380
  2583
CBM50+CBM18+GH18
  13234
CBM50+CBM50
  9922
  5614
  7844
  8713
  11827
CBM50+CBM50+CBM50
  2584
  13232
CBM50+CBM50+CBM50+CBM50
  7843
CBM50+CBM50+CBM50+CBM50+CBM50
  9158
CBM50+CBM50+CBM50+CBM50+CBM50+GHnc
  10246
CBM50+CBM50+GHnc
  8894
CBM52
  5072
  14978
CBM63
  830
  1562
CBM87+CE18
  15749
  7207
  7210
  8359
  5778
CBMnc
  15610

The entry described above is Cadophora sp. M221 (CadmalM221_1).